Pathway: Inflammatory mediator regulation of TRP channels - Eptesicus fuscus (big brown bat)
KEGG pathway efus04750
Organism: Eptesicus fuscus (big brown bat) (Eukaryotes > Animals > Mammals > Chiroptera)
Genes are placed on KEGG's reference pathway by orthology. The organism may not use every step.
Class: Organismal Systems > Sensory system

Interactions and regulation (reference wiring, genes placed by orthology)
  Key: -> activation, -| inhibition, => induced expression, =| repressed expression, --- binding, -+- dissociation, ..> indirect effect, -/- lost interaction, ... state change.
  Prostaglandin E2 -> PTGER2/PTGER4
  PTGER2/PTGER4 -> GNAS/103285922 [GNAS]
  GNAS/103285922 [GNAS] -> ADCY1 group (ADCY1, ADCY2, ADCY3, ADCY4, ADCY5, ADCY6, ADCY7, ADCY8, ADCY9)
  ADCY1 group -> 3',5'-Cyclic AMP
  3',5'-Cyclic AMP -> PRKACB/PRKACA
  PRKACB/PRKACA -> TRPV1 (phosphorylation)
  PRKACB/PRKACA -> TRPV4 (indirect effect)
  PRKACB/PRKACA -| TRPM8 (indirect effect)
  Serotonin -> HTR2A/HTR2C/HTR2B
  HTR2A/HTR2C/HTR2B -> 129147180 [GNAQ]
  129147180 [GNAQ] -> PLA2G4D group (PLA2G4D, PLA2G4E, PLA2G4F, PLA2G4A, PLA2G6); PLCB1 group (PLCB1, PLCB4, PLCB2, PLCB3)
  PLA2G4D group -> Arachidonate
  PLCB1 group -> D-myo-Inositol 1,4,5-trisphosphate; Diacylglycerol
  D-myo-Inositol 1,4,5-trisphosphate -> ITPR1/ITPR2/ITPR3
  Diacylglycerol -> 103305423 [PRKCE]
  103305423 [PRKCE] -> PPP1CC group (PPP1CC, PPP1CA, PPP1CB, 103297381 [PPP1C]); TRPV1
  103305423 [PRKCE] -> TRPA1 (phosphorylation)
  PPP1CC group -| TRPM8 (dephosphorylation)
  103295193 [KNG] group (103295193 [KNG], 103295196 [KNG], 103300685 [KNG], 114226691 [KNG]) -> BDKRB1/BDKRB2
  BDKRB1/BDKRB2 -> 129147180 [GNAQ]
  PLA2G4D group -> Arachidonate/(5Z,7E,9E,14Z,17Z)-Icosapentaenoate; Lysophospholipid
  Arachidonate/(5Z,7E,9E,14Z,17Z)-Icosapentaenoate -| TRPM8
  Lysophospholipid -> TRPM8
  5,6-EET/8,9-EET -> TRPV4
  F2RL1 -> 129147180 [GNAQ]
  Diacylglycerol -> PRKCA group (PRKCA, PRKCB, PRKCG, PRKCD, PRKCH, PRKCQ, 103305423 [PRKCE])
  PRKCA group -> TRPV4 (phosphorylation)
  Histamine -> HRH1
  HRH1 -> 129147180 [GNAQ]
  ATP -> P2RY2
  P2RY2 -> 129147180 [GNAQ]
  Calcium cation -> 103305423 [PRKCE]; TRPA1
  12(S)-HPETE -> TRPV1
  H+ -> TRPV1; ASIC1 group (ASIC1, ASIC2, ASIC3, ASIC4, ASIC5)
  Calcium cation -> TRPV1; CALML4 group (CALML4, CALM1, CALM3, CALML5, CALM2, CALML6, 103293186 [CALM], 103298573 [CALM], 103304916 [CALM], 129148572 [CALM])
  CALML4 group -> CAMK2G group (CAMK2G, CAMK2A, CAMK2D, CAMK2B)
  CAMK2G group -> TRPV1 (phosphorylation)
  Capsaicin -> TRPV1
  12(S)-HPETE/15(S)-HPETE/5(S)-HETE -> TRPV1
  Phorbol -> TRPV4
  IL1B -> IL1R1/IL1RAP
  IL1R1/IL1RAP -> MAP2K3/MAP2K6 (indirect effect)
  MAP2K3/MAP2K6 -> MAPK14 group (MAPK14, MAPK13, MAPK12, MAPK11, MAPK10, MAPK8, MAPK9)
  MAPK14 group -> TRPV1 (indirect effect)
  Resiniferatoxin -> TRPV1
  N-Arachidonyldopamine -> TRPV1
  Anandamide -> TRPV1
  Ethanol -> TRPV1
  IGF1 -> TRPV2
  (-)-Menthol -> TRPM8
  Icilin -> TRPM8
  1,8-Cineole -> TRPM8
  Cinnamaldehyde -> TRPA1
  Allyl isothiocyanate -> TRPA1
  Allicin -> TRPA1
  NGF -> NTRK1
  NTRK1 -> PLCG1/PLCG2; PIK3CA group (PIK3CA, PIK3CD, PIK3CB, PIK3R3, PIK3R2, PIK3R1)
  PIK3CA group -> PRKCD
  PRKCD -> SRC
  SRC -> TRPV1 (phosphorylation)
  TRPV1 -> TRPV1 (indirect effect)
  PLCG1/PLCG2 -> Diacylglycerol; D-myo-Inositol 1,4,5-trisphosphate
  103305423 [PRKCE] -> TRPV1 (phosphorylation)
  (+)-Camphor/(-)-Camphor -> TRPV3
  2-Aminoethyl diphenylborinate -> TRPV3
  Icilin -> TRPA1

Genes
  ALOX12 (103296941): polyunsaturated fatty acid lipoxygenase ALOX12 [K00458; EC 1.13.11.31]
  103296942: polyunsaturated fatty acid lipoxygenase ALOX12 [K00458; EC 1.13.11.31]
  103296943: polyunsaturated fatty acid lipoxygenase ALOX12-like [K00458; EC 1.13.11.31]
  103296944: polyunsaturated fatty acid lipoxygenase ALOX12-like isoform X1 [K00458; EC 1.13.11.31]
  103296945: polyunsaturated fatty acid lipoxygenase ALOX12-like [K00458; EC 1.13.11.31]
  103296946: polyunsaturated fatty acid lipoxygenase ALOX12-like [K00458; EC 1.13.11.31]
  103296985: polyunsaturated fatty acid lipoxygenase ALOX12-like isoform X1 [K00458; EC 1.13.11.31]
  103296986: polyunsaturated fatty acid lipoxygenase ALOX12-like [K00458; EC 1.13.11.31]
  114227056: polyunsaturated fatty acid lipoxygenase ALOX12-like [K00458; EC 1.13.11.31]
  129147359: polyunsaturated fatty acid lipoxygenase ALOX12-like isoform X1 [K00458; EC 1.13.11.31]
  129147360: polyunsaturated fatty acid lipoxygenase ALOX12-like [K00458; EC 1.13.11.31]
  PIK3CA (103286747): phosphatidylinositol 4,5-bisphosphate 3-kinase catalytic subunit alpha isoform [K00922; EC 2.7.1.153]
  PIK3CD (103295411): phosphatidylinositol 4,5-bisphosphate 3-kinase catalytic subunit delta isoform isoform X1 [K00922; EC 2.7.1.153]
  PIK3CB (103296140): phosphatidylinositol 4,5-bisphosphate 3-kinase catalytic subunit beta isoform isoform X1 [K00922; EC 2.7.1.153]
  PLCG1 (103303954): 1-phosphatidylinositol 4,5-bisphosphate phosphodiesterase gamma-1 [K01116; EC 3.1.4.11]
  CALML4 (103283955): LOW QUALITY PROTEIN: calmodulin-like protein 4 [K02183]
  CALM1 (103292236): calmodulin-1 isoform X2 [K02183]
  103293186: calmodulin-1-like [K02183]
  CALM3 (103297693): calmodulin-3 isoform X1 [K02183]
  CALML5 (103298572): calmodulin-like protein 5 [K02183]
  103298573: calmodulin-like protein 3 [K02183]
  103304916: calmodulin-1-like [K02183]
  CALM2 (103305414): calmodulin-2 [K02183]
  129148572: calmodulin-1-like [K02183]
  CALML6 (129150189): calmodulin-like protein 6 [K02183]
  NGF (103291218): beta-nerve growth factor [K02582]
  PIK3R3 (103294784): phosphatidylinositol 3-kinase regulatory subunit gamma [K02649]
  PIK3R2 (103299551): phosphatidylinositol 3-kinase regulatory subunit beta [K02649]
  PIK3R1 (103305161): phosphatidylinositol 3-kinase regulatory subunit alpha isoform X1 [K02649]
  PRKCA (103293119): protein kinase C alpha type isoform X1 [K02677; EC 2.7.11.13]
  NTRK1 (103298850): high affinity nerve growth factor receptor [K03176; EC 2.7.10.1]
  103295193: LOW QUALITY PROTEIN: kininogen-2-like [K03898]
  103295196: LOW QUALITY PROTEIN: kininogen-1-like [K03898]
  103300685: kininogen-1-like isoform X1 [K03898]
  114226691: LOW QUALITY PROTEIN: kininogen-2-like [K03898]
  BDKRB1 (129147012): B1 bradykinin receptor [K03915]
  BDKRB2 (103298055): B2 bradykinin receptor isoform X2 [K03916]
  HRH1 (103295625): histamine H1 receptor [K04149]
  HTR2A (103295594): 5-hydroxytryptamine receptor 2A [K04157]
  HTR2C (103299264): 5-hydroxytryptamine receptor 2C [K04157]
  HTR2B (103303193): 5-hydroxytryptamine receptor 2B [K04157]
  F2RL1 (103305206): proteinase-activated receptor 2 [K04234]
  PTGER2 (103283743): prostaglandin E2 receptor EP2 subtype [K04259]
  PTGER4 (103298838): prostaglandin E2 receptor EP4 subtype [K04261]
  P2RY2 (103293576): P2Y purinoceptor 2 [K04269]
  PRKACB (103284158): cAMP-dependent protein kinase catalytic subunit beta [K04345; EC 2.7.11.11]
  PRKACA (103300989): cAMP-dependent protein kinase catalytic subunit alpha isoform X2 [K04345; EC 2.7.11.11]
  IL1R1 (103296831): interleukin-1 receptor type 1 isoform X1 [K04386]
  MAP2K3 (103303990): dual specificity mitogen-activated protein kinase kinase 3 isoform X2 [K04432; EC 2.7.12.2]
  MAP2K6 (103299424): dual specificity mitogen-activated protein kinase kinase 6 isoform X1 [K04433; EC 2.7.12.2]
  MAPK10 (103287875): mitogen-activated protein kinase 10 isoform X1 [K04440; EC 2.7.11.24]
  MAPK8 (103292821): mitogen-activated protein kinase 8 isoform X1 [K04440; EC 2.7.11.24]
  MAPK9 (103301660): mitogen-activated protein kinase 9 isoform X2 [K04440; EC 2.7.11.24]
  MAPK14 (103295508): mitogen-activated protein kinase 14 isoform X3 [K04441; EC 2.7.11.24]
  MAPK13 (103295577): mitogen-activated protein kinase 13 [K04441; EC 2.7.11.24]
  MAPK12 (103298650): mitogen-activated protein kinase 12 [K04441; EC 2.7.11.24]
  MAPK11 (103298707): mitogen-activated protein kinase 11 isoform X1 [K04441; EC 2.7.11.24]
  CAMK2G (103289578): calcium/calmodulin-dependent protein kinase type II subunit gamma isoform X1 [K04515; EC 2.7.11.17]
  CAMK2A (103295749): calcium/calmodulin-dependent protein kinase type II subunit alpha [K04515; EC 2.7.11.17]
  CAMK2D (103298154): calcium/calmodulin-dependent protein kinase type II subunit delta isoform X1 [K04515; EC 2.7.11.17]
  CAMK2B (103303624): calcium/calmodulin-dependent protein kinase type II subunit beta [K04515; EC 2.7.11.17]
  IL1B (103303246): interleukin-1 beta [K04519]
  GNAS (103285782): guanine nucleotide-binding protein G(s) subunit alpha isoform X4 [K04632]
  103285922: neuroendocrine secretory protein 55-like [K04632]
  129147180: guanine nucleotide-binding protein G(q) subunit alpha [K04634]
  IL1RAP (103295167): interleukin-1 receptor accessory protein [K04723]
  ASIC2 (103291682): acid-sensing ion channel 2 [K04828]
  ASIC1 (103285286): acid-sensing ion channel 1 [K04829]
  ASIC3 (103301761): acid-sensing ion channel 3 [K04830]
  ASIC4 (103289281): acid-sensing ion channel 4 [K04831]
  ASIC5 (103288831): acid-sensing ion channel 5 [K04832]
  ITPR1 (103300420): inositol 1,4,5-trisphosphate receptor type 1 [K04958]
  ITPR2 (103285158): inositol 1,4,5-trisphosphate receptor type 2 [K04959]
  ITPR3 (103303043): inositol 1,4,5-trisphosphate receptor type 3 [K04960]
  TRPV2 (103299408): transient receptor potential cation channel subfamily V member 2 [K04971]
  TRPV3 (103299901): transient receptor potential cation channel subfamily V member 3 [K04972]
  TRPV4 (103301966): transient receptor potential cation channel subfamily V member 4 isoform X1 [K04973]
  TRPM8 (103283448): transient receptor potential cation channel subfamily M member 8 [K04983]
  TRPA1 (103293988): transient receptor potential cation channel subfamily A member 1 [K04984]
  TRPV1 (103299900): transient receptor potential cation channel subfamily V member 1 [K05222]
  IGF1 (103288953): insulin-like growth factor I isoform X1 [K05459]
  SRC (103293309): proto-oncogene tyrosine-protein kinase Src [K05704; EC 2.7.10.2]
  PLCB1 (103285666): 1-phosphatidylinositol 4,5-bisphosphate phosphodiesterase beta-1 [K05858; EC 3.1.4.11]
  PLCB4 (103285667): 1-phosphatidylinositol 4,5-bisphosphate phosphodiesterase beta-4 [K05858; EC 3.1.4.11]
  PLCB2 (103287505): LOW QUALITY PROTEIN: 1-phosphatidylinositol 4,5-bisphosphate phosphodiesterase beta-2 [K05858; EC 3.1.4.11]
  PLCB3 (103302044): 1-phosphatidylinositol 4,5-bisphosphate phosphodiesterase beta-3 [K05858; EC 3.1.4.11]
  PLCG2 (103284403): 1-phosphatidylinositol 4,5-bisphosphate phosphodiesterase gamma-2 [K05859; EC 3.1.4.11]
  PRKCD (103290422): protein kinase C delta type [K06068; EC 2.7.11.13]
  PPP1CC (103287049): serine/threonine-protein phosphatase PP1-gamma catalytic subunit isoform X2 [K06269; EC 3.1.3.16]
  PPP1CA (103290927): serine/threonine-protein phosphatase PP1-alpha catalytic subunit [K06269; EC 3.1.3.16]
  103297381: serine/threonine-protein phosphatase PP1-gamma catalytic subunit B-like isoform X2 [K06269; EC 3.1.3.16]
  PPP1CB (103305499): serine/threonine-protein phosphatase PP1-beta catalytic subunit [K06269; EC 3.1.3.16]
  103288419: cytochrome P450 2C18-like isoform X2 [K07413; EC 1.14.14.1]
  103288420: cytochrome P450 2C31-like [K07413; EC 1.14.14.1]
  103288471: cytochrome P450 2C44-like [K07413; EC 1.14.14.1]
  103284070: cytochrome P450 2J2 [K07418; EC 1.14.14.1, 1.14.14.73, 1.14.14.74, 1.14.14.75]
  103284218: LOW QUALITY PROTEIN: cytochrome P450 4A11-like [K07425; EC 1.14.14.80]
  129150260: cytochrome P450 4A11-like isoform X1 [K07425; EC 1.14.14.80]
  ADCY1 (103303616): adenylate cyclase type 1 [K08041; EC 4.6.1.1]
  ADCY2 (103305103): adenylate cyclase type 2 [K08042; EC 4.6.1.1]
  ADCY3 (103305553): adenylate cyclase type 3 [K08043; EC 4.6.1.1]
  ADCY4 (103301470): adenylate cyclase type 4 [K08044; EC 4.6.1.1]
  ADCY5 (103298761): adenylate cyclase type 5 [K08045; EC 4.6.1.1]
  ADCY6 (103285248): adenylate cyclase type 6 isoform X1 [K08046; EC 4.6.1.1]
  ADCY7 (103295862): adenylate cyclase type 7 [K08047; EC 4.6.1.1]
  ADCY8 (103302409): adenylate cyclase type 8 [K08048; EC 4.6.1.1]
  ADCY9 (103286155): adenylate cyclase type 9 isoform X1 [K08049; EC 4.6.1.1]
  PLA2G4D (103287344): cytosolic phospholipase A2 delta [K16342; EC 3.1.1.4]
  PLA2G4E (103287517): cytosolic phospholipase A2 epsilon [K16342; EC 3.1.1.4]
  PLA2G4F (103287518): cytosolic phospholipase A2 zeta [K16342; EC 3.1.1.4]
  PLA2G4A (103290127): cytosolic phospholipase A2 [K16342; EC 3.1.1.4]
  PLA2G6 (103288871): 85/88 kDa calcium-independent phospholipase A2 isoform X2 [K16343; EC 3.1.1.4]
  103305423: protein kinase C epsilon type isoform X1 [K18050; EC 2.7.11.13]
  PRKCH (103283674): protein kinase C eta type [K18051; EC 2.7.11.13]
  PRKCQ (103298591): protein kinase C theta type [K18052; EC 2.7.11.13]
  PRKCB (103296210): protein kinase C beta type isoform X1 [K19662; EC 2.7.11.13]
  PRKCG (103303678): protein kinase C gamma type [K19663; EC 2.7.11.13]
